Organism: Acetobacter pasteurianus IFO 3283-01, genome GCF_000010825.1 (Alphaproteobacteria); 6 of 11 orthologous groups of one pathway present.

- Gld, Glucose 1-dehydrogenase (COG2303; EC 1.1.5.9): APA01_RS02940 (WP_012812577.1, 530 aa), APA01_RS11370 (WP_014457388.1, 545 aa), APA01_RS14660 (WP_012813248.1, 538 aa)
- Gnl, Gluconolactonase (COG3386; EC 3.1.1.17): APA01_RS00310 (WP_012812284.1, 450 aa), APA01_RS03125 (WP_012812603.1, 404 aa), APA01_RS08500 (WP_014456970.1, 383 aa)
- GntK, Gluconate kinase (COG3265; EC 2.7.1.12): APA01_RS11770 (WP_003623556.1, 194 aa)
- CutA, Glyceraldehyde dehydrogenase large chain (COG1529; EC 1.2.99.8): APA01_RS02340 (WP_012812488.1, 730 aa), APA01_RS05185 (WP_012812805.1, 775 aa), APA01_RS12080 (WP_003624740.1, 1190 aa)
- CutC, Glyceraldehyde dehydrogenase small chain (COG2080; EC 1.2.99.8): APA01_RS02345 (WP_003625977.1, 153 aa), APA01_RS05190 (WP_003622889.1, 158 aa), APA01_RS12085 (WP_003624741.1, 160 aa)
- GckA, Glycerate 2-kinase (COG2379; EC 2.7.1.165): APA01_RS00425 (WP_012812296.1, 431 aa), APA01_RS02875 (WP_012812567.1, 419 aa)
Not found in this genome: Gdh (COG1063), GntF (COG1070), Gad (COG4948), CutB (COG1319), GarK (COG1929)

Pathway or system: Non-phosphorylated Entner-Doudoroff pathway.
